# Arginine and proline metabolism - Bacillus subtilis subsp. subtilis 168
KEGG pathway bsu00330
Organism: Bacillus subtilis subsp. subtilis 168 (Prokaryotes > Bacteria > Bacilli > Bacillus)
Class: Metabolism > Amino acid metabolism

[Polyamine biosynthesis, arginine => agmatine => putrescine => spermidine (module M00133, complete in this genome)]
Step 1: L-Arginine => Agmatine. L-Arginine <=> Agmatine + CO2 (R00566, EC 4.1.1.19). Catalysed by arginine decarboxylase: speA (BSU14630).
Step 2: Agmatine => Putrescine. Agmatine + H2O <=> Putrescine + Urea (R01157, EC 3.5.3.11). Catalysed by agmatinase: speB (BSU37490).
Step 3: New starting compound: S-Adenosyl-L-methionine => S-Adenosylmethioninamine. S-Adenosyl-L-methionine + H+ <=> S-Adenosylmethioninamine + CO2 (R00178, EC 4.1.1.50). Catalysed by S-adenosylmethionine decarboxylase: speD (BSU29010).
Step 4: S-Adenosylmethioninamine + Putrescine => Spermidine. S-Adenosylmethioninamine + Putrescine <=> 5'-Methylthioadenosine + Spermidine (R01920, EC 2.5.1.16). Catalysed by spermidine synthase: speE (BSU37500).

[Proline metabolism (module M00972, complete in this genome)]
Step 1: L-Ornithine <=> L-Glutamate 5-semialdehyde. L-Ornithine + 2-Oxoglutarate <=> L-Glutamate 5-semialdehyde + L-Glutamate (R00667, EC 2.6.1.13). Catalysed by ornithine--oxo-acid transaminase: rocD (BSU40340).
Step 2: L-Glutamate 5-semialdehyde <=> (S)-1-Pyrroline-5-carboxylate. L-Glutamate 5-semialdehyde <=> (S)-1-Pyrroline-5-carboxylate + H2O (R03314). Non-enzymatic.
Step 3: (S)-1-Pyrroline-5-carboxylate <=> L-Proline. L-Proline + NAD+ <=> (S)-1-Pyrroline-5-carboxylate + NADH + H+ (R01248, EC 1.5.1.2). Catalysed by pyrroline-5-carboxylate reductase: proG (BSU12910), proH (BSU18480), proI (BSU23800). Alternatively: L-Proline + NADP+ <=> (S)-1-Pyrroline-5-carboxylate + NADPH + H+ (R01251, EC 1.5.1.2). Catalysed by pyrroline-5-carboxylate reductase: proG, proH, proI.
Step 4: L-Proline => (S)-1-Pyrroline-5-carboxylate. L-Proline + Quinone <=> (S)-1-Pyrroline-5-carboxylate + Hydroquinone (R01253, EC 1.5.5.2). Catalysed by proline dehydrogenase: ycgM (BSU03200), fadM (BSU32850).

[Proline biosynthesis, glutamate => proline (module M00015, complete in this genome)]
Step 1: L-Glutamate => L-Glutamyl 5-phosphate. ATP + L-Glutamate <=> ADP + L-Glutamyl 5-phosphate (R00239, EC 2.7.2.11). Catalysed by glutamate 5-kinase: proB (BSU13120), proJ (BSU18470).
Step 2: L-Glutamyl 5-phosphate => L-Glutamate 5-semialdehyde. L-Glutamate 5-semialdehyde + Orthophosphate + NADP+ <=> L-Glutamyl 5-phosphate + NADPH + H+ (R03313, EC 1.2.1.41). Catalysed by glutamate-5-semialdehyde dehydrogenase: proA (BSU13130).
Step 3: L-Glutamate 5-semialdehyde <=> (S)-1-Pyrroline-5-carboxylate. L-Glutamate 5-semialdehyde <=> (S)-1-Pyrroline-5-carboxylate + H2O (R03314). Non-enzymatic.
Step 4: (S)-1-Pyrroline-5-carboxylate <=> L-Proline. Reaction R01251 (proG, proH, proI), as in step 3 of module M00972.

[Further reactions]
N4-Acetylaminobutanal => 4-Acetamidobutanoate. N4-Acetylaminobutanal + NAD+ + H2O <=> 4-Acetamidobutanoate + NADH + H+ (R05050, EC 1.2.1.3). Catalysed by aldehyde dehydrogenase (NAD+): dhaS (BSU19310), ywdH (BSU37960), aldY (BSU38830), aldX (BSU39860).
L-Glutamate 5-semialdehyde => L-Glutamate. L-Glutamate 5-semialdehyde + NADP+ + H2O <=> L-Glutamate + NADPH + H+ (R13148, EC 1.2.1.88). Catalysed by 1-pyrroline-5-carboxylate dehydrogenase: ycgN (BSU03210), rocA (BSU37780).
L-Arginine => L-Ornithine. L-Arginine + H2O <=> L-Ornithine + Urea (R00551, EC 3.5.3.1). Catalysed by arginase: argI (BSU40320).
N(omega)-Hydroxyarginine => Nitric oxide. 2 N(omega)-Hydroxyarginine + Reduced flavodoxin + 2 Oxygen <=> 2 L-Citrulline + 2 Nitric oxide + Oxidized flavodoxin + 2 H2O (R11713, EC 1.14.14.47). Catalysed by nitric-oxide synthase, bacterial: nosA (BSU07630).
L-Arginine => N(omega)-Hydroxyarginine. 2 L-Arginine + 2 Reduced flavodoxin + 2 Oxygen <=> 2 N(omega)-Hydroxyarginine + 2 Oxidized flavodoxin + 2 H2O (R11712, EC 1.14.14.47). Catalysed by nitric-oxide synthase, bacterial: nosA.
4-Aminobutyraldehyde => 4-Aminobutanoate. 4-Aminobutyraldehyde + NADP+ + H2O <=> 4-Aminobutanoate + NADPH + H+ (R01986, EC 1.2.1.3). Catalysed by aldehyde dehydrogenase (NAD+): dhaS, ywdH, aldY, aldX.
4-Aminobutyraldehyde => 4-Aminobutanoate. 4-Aminobutyraldehyde + NAD+ + H2O <=> 4-Aminobutanoate + NADH + H+ (R02549, EC 1.2.1.3). Catalysed by aldehyde dehydrogenase (NAD+): dhaS, ywdH, aldY, aldX.
Putrescine => N-Acetylputrescine. Acetyl-CoA + Putrescine <=> CoA + N-Acetylputrescine (R01154, EC 2.3.1.57). Catalysed by diamine N-acetyltransferase: bltD (BSU26600).
L-Glutamate 5-semialdehyde => L-Glutamate. L-Glutamate 5-semialdehyde + NAD+ + H2O <=> L-Glutamate + NADH + H+ (R00245, EC 1.2.1.88). Catalysed by 1-pyrroline-5-carboxylate dehydrogenase: ycgN, rocA.
(S)-1-Pyrroline-5-carboxylate => L-Glutamate. (S)-1-Pyrroline-5-carboxylate + NAD+ + 2 H2O <=> L-Glutamate + NADH + H+ (R00707, EC 1.2.1.88). Catalysed by 1-pyrroline-5-carboxylate dehydrogenase: ycgN, rocA.
L-1-Pyrroline-3-hydroxy-5-carboxylate => Hydroxyproline. Hydroxyproline + NAD+ <=> L-1-Pyrroline-3-hydroxy-5-carboxylate + NADH + H+ (R03291, EC 1.5.1.2). Catalysed by pyrroline-5-carboxylate reductase: proG, proH, proI.
L-1-Pyrroline-3-hydroxy-5-carboxylate => Hydroxyproline. Hydroxyproline + NADP+ <=> L-1-Pyrroline-3-hydroxy-5-carboxylate + NADPH + H+ (R03293, EC 1.5.1.2). Catalysed by pyrroline-5-carboxylate reductase: proG, proH, proI.
L-4-Hydroxyglutamate semialdehyde => L-erythro-4-Hydroxyglutamate. L-erythro-4-Hydroxyglutamate + NADH + H+ <=> L-4-Hydroxyglutamate semialdehyde + NAD+ + H2O (R05051, EC 1.2.1.88). Catalysed by 1-pyrroline-5-carboxylate dehydrogenase: ycgN, rocA.
L-erythro-4-Hydroxyglutamate => (4R)-4-Hydroxy-2-oxoglutarate. L-erythro-4-Hydroxyglutamate + 2-Oxoglutarate <=> (4R)-4-Hydroxy-2-oxoglutarate + L-Glutamate (R05052, EC 2.6.1.1). Catalysed by aspartate aminotransferase: aspB (BSU22370); aspartate aminotransferase: yhdR (BSU09570).
L-erythro-4-Hydroxyglutamate => (4R)-4-Hydroxy-2-oxoglutarate. D-Aspartate + (4R)-4-Hydroxy-2-oxoglutarate <=> Oxaloacetate + L-erythro-4-Hydroxyglutamate (R05053, EC 2.6.1.21). Catalysed by D-alanine transaminase: dat (BSU09670).
L-1-Pyrroline-3-hydroxy-5-carboxylate => L-erythro-4-Hydroxyglutamate. L-1-Pyrroline-3-hydroxy-5-carboxylate + NAD+ + 2 H2O <=> L-erythro-4-Hydroxyglutamate + NADH + H+ (R04444, EC 1.2.1.88). Catalysed by 1-pyrroline-5-carboxylate dehydrogenase: ycgN, rocA.
L-1-Pyrroline-3-hydroxy-5-carboxylate => L-erythro-4-Hydroxyglutamate. L-1-Pyrroline-3-hydroxy-5-carboxylate + NADP+ + 2 H2O <=> L-erythro-4-Hydroxyglutamate + NADPH + H+ (R04445, EC 1.2.1.88). Catalysed by 1-pyrroline-5-carboxylate dehydrogenase: ycgN, rocA.

[Modules complete in this genome]
Polyamine biosynthesis, arginine => agmatine => putrescine => spermidine (M00133)
Proline biosynthesis, glutamate => proline (M00015)
Proline degradation, proline => glutamate (M00970)
Proline metabolism (M00972)
